Hydrogen sulfide biosynthesis in Marchantia polymorpha subsp. ruderalis

Class: Sulfur metabolism. Proteins placed by automatic annotation (unreviewed entries).

Sub-pathway: sulfite from sulfate
Step 2 of 3: adenylyl-sulfate kinase (EC 2.7.1.25). Genes: AXG93_1774s1240 (A0A176W1S9)
  adenosine 5'-phosphosulfate + ATP = 3'-phosphoadenylyl sulfate + ADP + H(+) [RHEA:24152]
